Organism: Paramicrobacterium agarici. Proteins placed by automatic annotation (unreviewed entries).

Sub-pathway: glycine from L-serine
Step 1 of 1: glycine hydroxymethyltransferase (EC 2.1.2.1). Genes: glyA (ATJ78_2992, A0A2A9DZ92)
  (6R)-5,10-methylene-5,6,7,8-tetrahydrofolate + glycine + H2O = (6S)-5,6,7,8-tetrahydrofolate + L-serine [RHEA:15481]

Pathway: glycine biosynthesis (amino-acid biosynthesis) in Paramicrobacterium agarici.
